Sesquiterpenoid and triterpenoid biosynthesis - Defluviicoccus vanus
KEGG pathway dvn00909
Organism: Defluviicoccus vanus (Prokaryotes > Bacteria > Alphaproteobacteria > Defluviicoccus)
The steps and any description are KEGG's general ones. This genome's genes are matched to them by orthology.
Class: Metabolism > Metabolism of terpenoids and polyketides

[Reactions]
  Squalene <=> Diploptene (R07322, EC 5.4.99.17). Catalysed by squalene-hopene/tetraprenyl-beta-curcumene cyclase: shc (HQ394_07730).
  Squalene => Diplopterol. Squalene + H2O <=> Diplopterol (R07323, EC 4.2.1.129). Catalysed by squalene-hopene/tetraprenyl-beta-curcumene cyclase: shc.
